Organism: Abditibacterium utsteinense. Proteins placed by automatic annotation (unreviewed entries).

Sub-pathway: IMP from 5-formamido-1-(5-phospho-D-ribosyl)imidazole-4-carboxamide
Step 1 of 1: IMP cyclohydrolase (EC 3.5.4.10); phosphoribosylaminoimidazolecarboxamide formyltransferase (EC 2.1.2.3). Genes: purH (B1R32_1087, A0A2S8SSL4)
  IMP + H2O = 5-formamido-1-(5-phospho-D-ribosyl)imidazole-4-carboxamide [RHEA:18445]
  (6R)-10-formyltetrahydrofolate + 5-amino-1-(5-phospho-beta-D-ribosyl)imidazole-4-carboxamide = 5-formamido-1-(5-phospho-D-ribosyl)imidazole-4-carboxamide + (6S)-5,6,7,8-tetrahydrofolate [RHEA:22192]

Sub-pathway: N(1)-(5-phospho-D-ribosyl)glycinamide from 5-phospho-alpha-D-ribose 1-diphosphate
Step 1 of 2: amidophosphoribosyltransferase (EC 2.4.2.14). Genes: purF (B1R32_12340, A0A2S8SPM9)
  5-phospho-beta-D-ribosylamine + L-glutamate + diphosphate = 5-phospho-alpha-D-ribose 1-diphosphate + L-glutamine + H2O [RHEA:14905]
Step 2 of 2: phosphoribosylamine--glycine ligase (EC 6.3.4.13). Genes: purD (B1R32_11923, A0A2S8SQ05)
  5-phospho-beta-D-ribosylamine + glycine + ATP = N(1)-(5-phospho-beta-D-ribosyl)glycinamide + ADP + phosphate + H(+) [RHEA:17453]

Sub-pathway: N(2)-formyl-N(1)-(5-phospho-D-ribosyl)glycinamide from N(1)-(5-phospho-D-ribosyl)glycinamide (10-formyl THF route)
Step 1 of 1: phosphoribosylglycinamide formyltransferase 1 (EC 2.1.2.2). Genes: purN (B1R32_1086, A0A2S8SSL2)
  N(1)-(5-phospho-beta-D-ribosyl)glycinamide + (6R)-10-formyltetrahydrofolate = N(2)-formyl-N(1)-(5-phospho-beta-D-ribosyl)glycinamide + (6S)-5,6,7,8-tetrahydrofolate + H(+) [RHEA:15053]

Sub-pathway: N(2)-formyl-N(1)-(5-phospho-D-ribosyl)glycinamide from N(1)-(5-phospho-D-ribosyl)glycinamide (formate route)
Step 1 of 1: phosphoribosylglycinamide formyltransferase 2 (EC 6.3.1.21). Genes: purT (B1R32_102259, A0A2S8SWS4)
  N(1)-(5-phospho-beta-D-ribosyl)glycinamide + formate + ATP = N(2)-formyl-N(1)-(5-phospho-beta-D-ribosyl)glycinamide + ADP + phosphate + H(+) [RHEA:24829]

Sub-pathway: 5-amino-1-(5-phospho-D-ribosyl)imidazole from N(2)-formyl-N(1)-(5-phospho-D-ribosyl)glycinamide
Step 1 of 2: phosphoribosylformylglycinamidine synthase (EC 6.3.5.3). Genes: purS (B1R32_11925, A0A2S8SQ10), purL (B1R32_11928, A0A2S8SQ16)
  N(2)-formyl-N(1)-(5-phospho-beta-D-ribosyl)glycinamide + L-glutamine + ATP + H2O = 2-formamido-N(1)-(5-O-phospho-beta-D-ribosyl)acetamidine + L-glutamate + ADP + phosphate + H(+) [RHEA:17129]
Step 1 of 2: phosphoribosylformylglycinamidine synthase (EC 6.3.5.3); glutaminase (EC 3.5.1.2). Genes: purQ (B1R32_11926, A0A2S8SQ31)
  N(2)-formyl-N(1)-(5-phospho-beta-D-ribosyl)glycinamide + L-glutamine + ATP + H2O = 2-formamido-N(1)-(5-O-phospho-beta-D-ribosyl)acetamidine + L-glutamate + ADP + phosphate + H(+) [RHEA:17129]
  L-glutamine + H2O = L-glutamate + NH4(+) [RHEA:15889]
Step 2 of 2: phosphoribosylformylglycinamidine cyclo-ligase (EC 6.3.3.1). Genes: purM (B1R32_12338, A0A2S8SPM4)
  2-formamido-N(1)-(5-O-phospho-beta-D-ribosyl)acetamidine + ATP = 5-amino-1-(5-phospho-beta-D-ribosyl)imidazole + ADP + phosphate + H(+) [RHEA:23032]

Sub-pathway: 5-amino-1-(5-phospho-D-ribosyl)imidazole-4-carboxylate from 5-amino-1-(5-phospho-D-ribosyl)imidazole (N5-CAIR route)
Step 1 of 2: 5-(carboxyamino)imidazole ribonucleotide synthase (EC 6.3.4.18). Genes: purK (B1R32_10576, A0A2S8SUC4)
  5-amino-1-(5-phospho-beta-D-ribosyl)imidazole + hydrogencarbonate + ATP = 5-carboxyamino-1-(5-phospho-D-ribosyl)imidazole + ADP + phosphate + 2 H(+) [RHEA:19317]
Step 2 of 2: 5-(carboxyamino)imidazole ribonucleotide mutase (EC 5.4.99.18). Genes: purE (B1R32_10580, A0A2S8SUG8)
  5-carboxyamino-1-(5-phospho-D-ribosyl)imidazole + H(+) = 5-amino-1-(5-phospho-D-ribosyl)imidazole-4-carboxylate [RHEA:13193]

Sub-pathway: 5-amino-1-(5-phospho-D-ribosyl)imidazole-4-carboxamide from 5-amino-1-(5-phospho-D-ribosyl)imidazole-4-carboxylate
Step 1 of 2: phosphoribosylaminoimidazolesuccinocarboxamide synthase (EC 6.3.2.6). Genes: purC (B1R32_10227, A0A2S8SW47)
  5-amino-1-(5-phospho-D-ribosyl)imidazole-4-carboxylate + L-aspartate + ATP = (2S)-2-[5-amino-1-(5-phospho-beta-D-ribosyl)imidazole-4-carboxamido]succinate + ADP + phosphate + 2 H(+) [RHEA:22628]
Step 2 of 2: adenylosuccinate lyase (EC 4.3.2.2). Genes: B1R32_1055 (A0A2S8SU36)
  N(6)-(1,2-dicarboxyethyl)-AMP = fumarate + AMP [RHEA:16853]
  (2S)-2-[5-amino-1-(5-phospho-beta-D-ribosyl)imidazole-4-carboxamido]succinate = 5-amino-1-(5-phospho-beta-D-ribosyl)imidazole-4-carboxamide + fumarate [RHEA:23920]

Pathway: IMP biosynthesis via de novo pathway (purine metabolism) in Abditibacterium utsteinense.
